Hopanoid biosynthesis in Bremerella volcania

Class: Secondary metabolite biosynthesis. Proteins placed by automatic annotation (unreviewed entries).

Other members. Genes: shc_1 (Pan97_09230, A0A518C3X6), shc_2 (Pan97_09420, A0A518C411)
